Hydrogen sulfide biosynthesis in Roseivirga spongicola

Class: Sulfur metabolism. Proteins placed by automatic annotation (unreviewed entries).

Sub-pathway: sulfite from sulfate
Step 2 of 3: adenylyl-sulfate kinase (EC 2.7.1.25). Genes: cysC (AWW68_05245, A0A150XIK1)
  adenosine 5'-phosphosulfate + ATP = 3'-phosphoadenylyl sulfate + ADP + H(+) [RHEA:24152]
